# Protein modification > targeting peptide maturation > endomembrane system > SPC endoplasmic signal peptidase complex > catalytic component SEC11

Organism: Medicago truncatula
Source: MapMan bin assignment (PLAZA 5.0)

Genes assigned to this bin (1):
- Medtr2g103570

Identifier: 18.11.1.1.1
Parent bin: Protein modification > targeting peptide maturation > endomembrane system > SPC endoplasmic signal peptidase complex
